Organism: Streptomyces corynorhini. Proteins placed by automatic annotation (unreviewed entries).

Sub-pathway: isopentenyl diphosphate from 1-deoxy-D-xylulose 5-phosphate
Step 1 of 6: 1-deoxy-D-xylulose-5-phosphate reductoisomerase (EC 1.1.1.267). Genes: dxr (DVH02_27755, A0A370AZF7)
  2-C-methyl-D-erythritol 4-phosphate + NADP(+) = 1-deoxy-D-xylulose 5-phosphate + NADPH + H(+) [RHEA:13717]
Step 2 of 6: 2-C-methyl-D-erythritol 4-phosphate cytidylyltransferase (EC 2.7.7.60). Genes: ispD (DVH02_10255, A0A370BCV7), ispD (DVH02_02335, A0A370BHM0)
  2-C-methyl-D-erythritol 4-phosphate + CTP + H(+) = 4-CDP-2-C-methyl-D-erythritol + diphosphate [RHEA:13429]
Step 3 of 6: 4-(cytidine 5'-diphospho)-2-C-methyl-D-erythritol kinase (EC 2.7.1.148). Genes: ispE (DVH02_23080, A0A370B5C4)
  4-CDP-2-C-methyl-D-erythritol + ATP = 4-CDP-2-C-methyl-D-erythritol 2-phosphate + ADP + H(+) [RHEA:18437]
Step 4 of 6: 2-C-methyl-D-erythritol 2,4-cyclodiphosphate synthase (EC 4.6.1.12). Genes: ispF (DVH02_10260, A0A370B8U9)
  4-CDP-2-C-methyl-D-erythritol 2-phosphate = 2-C-methyl-D-erythritol 2,4-cyclic diphosphate + CMP [RHEA:23864]
Step 5 of 6: (E)-4-hydroxy-3-methylbut-2-enyl-diphosphate synthase (flavodoxin) (EC 1.17.7.3). Genes: ispG (DVH02_27765, A0A370B2S7)
  (2E)-4-hydroxy-3-methylbut-2-enyl diphosphate + oxidized [flavodoxin] + H2O + 2 H(+) = 2-C-methyl-D-erythritol 2,4-cyclic diphosphate + reduced [flavodoxin] [RHEA:43604]
Step 6 of 6: 4-hydroxy-3-methylbut-2-enyl diphosphate reductase (EC 1.17.7.4). Genes: ispH (DVH02_00105, A0A370BEH4)
  dimethylallyl diphosphate + 2 oxidized [2Fe-2S]-[ferredoxin] + H2O = (2E)-4-hydroxy-3-methylbut-2-enyl diphosphate + 2 reduced [2Fe-2S]-[ferredoxin] + 2 H(+) [RHEA:24825]
  isopentenyl diphosphate + 2 oxidized [2Fe-2S]-[ferredoxin] + H2O = (2E)-4-hydroxy-3-methylbut-2-enyl diphosphate + 2 reduced [2Fe-2S]-[ferredoxin] + 2 H(+) [RHEA:24488]

Pathway: isopentenyl diphosphate biosynthesis via DXP pathway (isoprenoid biosynthesis) in Streptomyces corynorhini.
